EMBL GEMs Celeribacter neptunius DSM 26471, a genome-scale metabolic model of Celeribacter neptunius DSM 26471: subsystems with one or two reactions
The model file names no subsystems; reactions are grouped by the subsystem or pathway that their identifiers have in BiGG, VMH, KEGG or MetaCyc, so a group may be only a fragment of its pathway.

Aromatic Acid Breakdown
- H+ [periplasm] + 3 Hydroxyphenylacetic acid [periplasm] => H+ [cytosol] + 3 Hydroxyphenylacetic acid [cytosol]. HPA permease, encoded by WP_090060316.1.
- H+ + Nicotinamide adenine dinucleotide - reduced + O2 + 3 Hydroxyphenylacetic acid => H2O + Nicotinamide adenine dinucleotide + 3-4-Dihydroxyphenylacetate in the cytosol. HPA monooxygenase (EC 1.14.14.9), encoded by WP_090057031.1 and WP_090059152.1.

Benzoate degradation
- Coenzyme A + 3-Oxoadipyl-CoA => Acetyl-CoA + Succinyl-CoA in the cytosol. 3-oxoadipyl-CoA thiolase (EC 2.3.1.174), encoded by WP_090061622.1 or WP_090062181.1.

Urea cycle and metabolism of amino groups
- 4-Aminobutanal + H2O + Nicotinamide adenine dinucleotide phosphate => 4-Aminobutanoate + 2 H+ + Nicotinamide adenine dinucleotide phosphate - reduced in the cytosol. 4-Aminobutyraldehyde:NAD+ oxidoreductase (EC 1.2.1.3), encoded by WP_090061656.1.

Vitamins & Cofactor Biosynthesis
- Acyl carrier protein + H2O => Apoprotein + H+ + Pantetheine 4'-phosphate in the cytosol. [acyl-carrier-protein] phosphodiesterase (EC 3.1.4.14), encoded by WP_090059327.1.

Propanoate metabolism
- ATP + Coenzyme A + Propionate (n-C3:0) => AMP + Propanoyl-CoA + Diphosphate in the cytosol. Acetyl-CoA synthase (propionate) (EC 6.2.1.17), encoded by WP_090056767.1 or WP_090060851.1 or WP_090062126.1.
- ATP + Bicarbonate + Propanoyl-CoA => ADP + H+ + (S)-Methylmalonyl-CoA + Phosphate in the cytosol. Propionyl-CoA carboxylase (EC 6.4.1.3), encoded by WP_090055348.1.

Purine synthesis
- Adenosine + GTP => AMP + GDP + H+ in the cytosol. Adenosine kinase, encoded by WP_090061983.1.
- Adenosine + DGTP => AMP + DGDP + H+ in the cytosol. Adenosine kinase, encoded by WP_090061983.1.

Coenzymes and prosthetic groups
- 5-amino-1-(5-phospho-D-ribosyl)imidazole + H2O => 4-Amino-5-hydroxymethyl-2-methylpyrimidine + Glycolaldehyde + 0.5 O2 + Phosphate in the cytosol. 4 amino 5 hydroxymethyl 2 methylpyrimidine synthetase, encoded by WP_090057023.1.

Purine metabolism (De novo)
- 5-amino-1-(5-phospho-D-ribosyl)imidazole + ATP + CO2 + H2O => 5-amino-1-(5-phospho-D-ribosyl)imidazole-4-carboxylate + ADP + 2 H+ + Phosphate in the cytosol. Phosphoribosylaminoimidazole carboxylase  ATP dependent, encoded by WP_090062065.1 and WP_090062066.1.

Stickland Reaction
- 2-Oxoglutarate + D-Alanine <=> D-Glutamate + Pyruvate in the cytosol. D-alanine transaminase (EC 2.6.1.21), encoded by WP_090061638.1.

Redox Metabolism
- Hydrogen peroxide + Methanol => Formaldehyde + 2 H2O in the cytosol. Peroxidase (multiple substrates) (EC 1.11.1.7), encoded by WP_090061937.1.
- Formaldehyde + H2O + Nicotinamide adenine dinucleotide => Formate + 2 H+ + Nicotinamide adenine dinucleotide - reduced in the cytosol. Aldehyde dehydrogenase  formaldehyde  NAD (EC 1.2.1.46), encoded by WP_090060014.1 or WP_090063224.1.

Glycine, serine and threonine metabolism
- Betaine aldehyde + H2O + Nicotinamide adenine dinucleotide => Glycine betaine + 2 H+ + Nicotinamide adenine dinucleotide - reduced in the cytosol. Betaine-aldehyde dehydrogenase (EC 1.2.1.8), encoded by WP_090060554.1 or WP_090060750.1.
- Glycine + H+ + Lipoylprotein => CO2 + S Aminomethyldihydrolipoylprotein in the cytosol. Glycine-cleavage complex (EC 1.4.4.2), encoded by WP_090061775.1.

Alternate Carbon and Nitrogen source, Amines and Polyamines Metabolism
- Betaine aldehyde + H2O + Nicotinamide adenine dinucleotide phosphate => Glycine betaine + 2 H+ + Nicotinamide adenine dinucleotide phosphate - reduced in the cytosol. Betaine-aldehyde dehydrogenase (EC 1.2.1.8), encoded by WP_090060554.1.
- H2O + Choline sulfate => Choline + H+ + Sulfate in the cytosol. CHOLINE-SULFATASE-RXN (EC 3.1.6.6), encoded by WP_090060552.1.

Transport, ABC system
- ATP [cytosol] + H2O [cytosol] + Choline sulfate [periplasm] => ADP [cytosol] + H+ [cytosol] + Phosphate [cytosol] + Choline sulfate [cytosol]. Choline sulfate ABC transporter, encoded by (WP_090057947.1 and WP_090057950.1 and WP_090057952.1) or (WP_090057947.1 and WP_090057952.1 and WP_090059190.1).
- ATP [cytosol] + H2O [cytosol] + Urea [periplasm] => ADP [cytosol] + H+ [cytosol] + Phosphate [cytosol] + Urea [cytosol]. Urea transport via ABC system (periplasm), encoded by WP_090057823.1 and WP_090060504.1 and WP_090060506.1 and WP_090060508.1 and WP_090060513.1.

Secondary transporters
- 2-Dehydro-3-deoxy-D-gluconate [extracellular space] + H+ [extracellular space] <=> 2-Dehydro-3-deoxy-D-gluconate [cytosol] + H+ [cytosol]. 2-dehydro-3-deoxy-D-gluconate transport via proton symport, reversible, no gene assigned.

Riboflavin metabolism
- GTP + 3 H2O => Formate + 2 H+ + Diphosphate + 2 5 Diamino 6 hydroxy 4 5 phosphoribosylamino pyrimidine in the cytosol. GTP cyclohydrolase II, encoded by WP_090055542.1 or WP_090060824.1.
- H+ + H2O + 2 5 Diamino 6 hydroxy 4 5 phosphoribosylamino pyrimidine => 5-Amino-6-(5'-phosphoribosylamino)uracil + Ammonium in the cytosol. Diaminohydroxyphosphoribosylaminopyrimidine deaminase, encoded by WP_090055525.1.

Phosphate and sulfur
- O2 + Flavin mononucleotide reduced + Hexanesulfonate => FMN + H+ + H2O + Sulfite + Hexanal in the cytosol. FMN dependent monooxygenase  hexanesulfonate, no gene assigned.
- O2 + Taurine + Flavin mononucleotide reduced => FMN + H+ + H2O + Sulfite + Aminoacetaldehyde in the cytosol. FMN dependent monooxygenase  taurine, no gene assigned.

Membrane bioenergetics
- FMN + H+ + Nicotinamide adenine dinucleotide phosphate - reduced => Nicotinamide adenine dinucleotide phosphate + Flavin mononucleotide reduced in the cytosol. FMN reductase  NADPH dependent, no gene assigned.

Glycolysis
- Flavin adenine dinucleotide oxidized [cytosol] + D-Gluconate [periplasm] <=> Flavin adenine dinucleotide reduced [cytosol] + 2-Dehydro-D-gluconate [periplasm]. GADktpp (EC 1.1.99.3), encoded by WP_009573639.1 and WP_090061936.1.

One carbon pool by folate
- 5,6,7,8-Tetrahydrofolate + S Aminomethyldihydrolipoylprotein => 5,10-Methylenetetrahydrofolate + Ammonium + Dihydrolipolprotein in the cytosol. Glycine cleavage complex (EC 2.1.2.10), encoded by WP_090061255.1 or (WP_090061255.1 and WP_090061989.1).

Membrane Metabolism
- 5 L Glutamyl L alanine => L-Alanine + 5-Oxoproline in the cytosol. GGLUCT2, no gene assigned.

Galactose metabolism
- H2O + Tryptophanyl-beta-D-glucuronide => D-Glucuronate + H+ + L-Tryptophan in the cytosol. Beta-glucuronidase (tryptophanyl), no gene assigned.
- L-Tryptophan + UDP-D-glucuronate <=> UDP + Tryptophanyl-beta-D-glucuronide in the cytosol. Glucuronosyltransferase (tryptophanyl), no gene assigned.

Glyoxylate Metabolism
- Glyoxylate + H+ + Nicotinamide adenine dinucleotide - reduced => Glycolate + Nicotinamide adenine dinucleotide in the cytosol. Glycolate dehydrogenase (NAD) (EC 1.1.1.79), encoded by WP_090057019.1 or WP_090061757.1.
- Glyoxylate + H+ + Nicotinamide adenine dinucleotide phosphate - reduced => Glycolate + Nicotinamide adenine dinucleotide phosphate in the cytosol. Glycolate dehydrogenase (NADP) (EC 1.1.1.79), encoded by WP_090061757.1.

Calvin cycle/Pentose phosphate pathway
- (R)-S-Lactoylglutathione <=> Reduced glutathione + Methylglyoxal in the cytosol. Glyoxalase I; Ni-dependent (EC 4.4.1.5), encoded by WP_090061934.1.
- ATP + D-Ribulose 5-phosphate => ADP + H+ + D-Ribulose 1,5-bisphosphate in the cytosol. Phosphoribulokinase (EC 2.7.1.19), no gene assigned.

Purine metabolism
- Guanosine + H2O => Guanine + D-Ribose in the cytosol. Gnnuc (EC 3.2.2.8), encoded by WP_090056945.1.

Terpenoid backbone biosynthesis
- Hydroxymethylglutaryl CoA => Acetoacetate + Acetyl-CoA in the cytosol. Hydroxymethylglutaryl-CoA lyase (EC 4.1.3.4), encoded by WP_090060772.1.

Channel-type facilitator
- Potassium [cytosol] + H+ [extracellular space] => H+ [cytosol] + Potassium [extracellular space]. Potassium transport out via proton antiport, encoded by WP_090059296.1 or WP_090059301.1 or WP_090059302.1.

Starch and sucrose metabolism
- H2O + Maltose => 2 D-Glucose in the cytosol. Alpha glucosidase (EC 3.2.1.20), encoded by WP_090058665.1.

1 2 Propanediol Catabolism
- Coenzyme A + Nicotinamide adenine dinucleotide + Propanal <=> H+ + Nicotinamide adenine dinucleotide - reduced + Propanoyl-CoA in the cytosol. Methylmalonate-semialdehyde dehydrogenase (propanol) (EC 1.2.1.87), encoded by WP_090056369.1.

Inositol Metabolism
- Coenzyme A + Malonate semialdehyde + Nicotinamide adenine dinucleotide => Acetyl-CoA + CO2 + Nicotinamide adenine dinucleotide - reduced in the cytosol. Methylmalonate-semialdehyde dehydrogenase (malonic semialdehyde) (EC 1.2.1.27), encoded by WP_090056369.1.

Other
- H+ + Ammonia <=> Ammonium in the cytosol. Ammomnium proton dissociation, spontaneous (no gene).

Biomass and maintenance functions
- ATP + H2O => ADP + H+ + Phosphate in the cytosol. Nucleoside-triphosphatase (ATP) (EC 3.6.4.9), encoded by WP_090061050.1 or WP_090061307.1 or WP_090061666.1.
- ATP + H2O => ADP + H+ + Phosphate in the cytosol. ATP maintenance requirement (EC 3.6.1.15, 3.6.1.3, 3.6.1.5), spontaneous (no gene).

Glutathione metabolism
- ATP + 2 H2O + 5-Oxoproline => ADP + L-Glutamate + H+ + Phosphate in the cytosol. 5-Oxoproline amidohydrolase (ATP-hydrolysing) (ir) (EC 3.5.2.9), encoded by WP_090060522.1.

Gluconeogenesis
- H+ + Pyruvate + Lipoamide => CO2 + S-Acetyldihydrolipoamide in the cytosol. Pyruvate dehydrogenase (lipoamide) (EC 1.2.4.1), encoded by WP_090056564.1 or WP_090056765.1 or WP_090061940.1.
- Coenzyme A + S-Acetyldihydrolipoamide <=> Acetyl-CoA + Dihydrolipoamide in the cytosol. Pyruvate dehydrogenase (dihydrolipoamide) reversible (EC 2.3.1.12), encoded by WP_090056762.1.

Fatty Acid Metabolism
- H2O + Phosphatidyl 1D myo inositol => 1,2-Diacyl-sn-glycerol (dihexadecanoyl, n-C16:0) + H+ + 1D-myo-Inositol 1-phosphate in the cytosol. PLCD, no gene assigned.
- H2O + Phosphatidylethanolamine (dihexadecanoyl, n-C16:0) => 2-Acyl-sn-glycero-3-phosphoethanolamine (n-C16:0) + H+ + Hexadecanoate (n-C16:0) in the cytosol. PLIPA1E160 (EC 3.1.1.32), no gene assigned.

Respiration
- ATP + Diphosphate => ADP + Inorganic triphosphate in the cytosol. Polyphosphate kinase, encoded by WP_090059045.1.
- ATP + Phosphate => ADP + Diphosphate in the cytosol. Polyphosphate kinase, encoded by WP_090059045.1.

Vitamin B6 metabolism
- O2 + Pyridoxine => Hydrogen peroxide + Pyridoxal in the cytosol. Pyridoxine oxidase (EC 1.4.3.5), encoded by WP_090058903.1.

Pyridoxine Metabolism
- 2 Hydrogen peroxide + Pyridoxamine => 2 H2O + Ammonium + 0.5 O2 + Pyridoxal in the cytosol. Pyridoxal oxidase (EC 1.4.3.5), encoded by WP_090058903.1.

Carbon fixation
- O2 + D-Ribulose 1,5-bisphosphate => 2-Phosphoglycolate + 3-Phospho-D-glycerate + 2 H+ in the cytosol. Ribulose-bisphosphate carboxylase (EC 4.1.1.39), encoded by WP_090061944.1 and WP_090062002.1.

Pentose and glucuronate interconversions
- H+ [extracellular space] + Ribitol [extracellular space] => H+ [cytosol] + Ribitol [cytosol]. Ribitol transport in via proton symporter, no gene assigned.
- Nicotinamide adenine dinucleotide + Ribitol <=> H+ + Nicotinamide adenine dinucleotide - reduced + D-Ribulose in the cytosol. Ribitol dehydrogenase (EC 1.1.1.56), encoded by WP_090063380.1.

PEP-dependent transporter
- Phosphoenolpyruvate [cytosol] + D-Sorbitol [extracellular space] => Pyruvate [cytosol] + D-Sorbitol 6-phosphate [cytosol]. D-sorbitol transport via PEP:Pyr PTS, no gene assigned.

Cofactor Metabolism
- Isochorismate + Succinic semialdehyde => 2-Succinyl-6-hydroxy-2,4-cyclohexadiene-1-carboxylate + Pyruvate in the cytosol. SHCHCS, no gene assigned.

Glycogen and sucrose metabolism
- D-Fructose 6-phosphate + UDPglucose => H+ + Sucrose 6-phosphate + UDP in the cytosol. Sucrose phosphate synthase (EC 2.4.1.14), encoded by WP_090061818.1.
- H2O + Sucrose 6-phosphate => Phosphate + Sucrose in the cytosol. Sucrose-phosphate phosphatase (EC 3.1.3.24), encoded by WP_090061818.1.

Alanine, aspartate and glutamate metabolism
- Pyruvate + L-Serine <=> L-Alanine + Hydroxypyruvate in the cytosol. Serine-pyruvate aminotransferase (EC 2.6.1.51), encoded by WP_090059603.1 or WP_090059916.1.

Oxidoreduction of electron transfer metabolites
- H+ + Nicotinamide adenine dinucleotide phosphate - reduced + Succinyl-CoA <=> Coenzyme A + Nicotinamide adenine dinucleotide phosphate + Succinic semialdehyde in the cytosol. Succinyl-coA reductase (NADPH) (EC 1.2.1.76), encoded by WP_090061491.1.

SUCC transport
- ATP [cytosol] + H2O [cytosol] + Succinate [extracellular space] => ADP [cytosol] + H+ [cytosol] + Phosphate [cytosol] + Succinate [cytosol]. Succinate transport via ABC system, encoded by WP_090059523.1.

FUM transport
- Succinate [cytosol] + Fumarate [extracellular space] <=> Fumarate [cytosol] + Succinate [extracellular space]. Succinate:fumarate antiporter, no gene assigned.

Cofactor and Prosthetic Group Metabolism
- Hydrogen peroxide + Reduced thioredoxin => 2 H2O + Oxidized thioredoxin in the cytosol. Hydrogen peroxide reductase (thioredoxin) (EC 1.11.1.16), encoded by (WP_090059112.1 and WP_090060991.1) or (WP_090059112.1 and WP_090061777.1).

ATP-driven transport
- ATP [cytosol] + H2O [cytosol] + L-Threonine [extracellular space] => ADP [cytosol] + H+ [cytosol] + Phosphate [cytosol] + L-Threonine [cytosol]. L-threonine transport via ABC system, encoded by WP_090057832.1 and WP_090058979.1 and WP_090058984.1 and WP_090061479.1 and WP_090061512.1.

Thiamine metabolism
- H2O + Thiamin => 4-Amino-5-hydroxymethyl-2-methylpyrimidine + 4-Methyl-5-(2-hydroxyethyl)-thiazole + H+ in the cytosol. Thiaminase (EC 3.5.99.2), no gene assigned.

Tryptophan metabolism
- 2-Oxoglutarate + L-Tryptophan <=> L-Glutamate + Indolepyruvate in the cytosol. Tryptophan transaminase (EC 2.6.1.27), encoded by WP_090058922.1 or WP_090059342.1 or WP_090059545.1 or WP_090059633.1 or WP_090062200.1.

UREA CYCLE
- 2 H+ + H2O + Urea => CO2 + 2 Ammonium in the cytosol. Urease (EC 3.5.1.5), encoded by (WP_090056277.1 and WP_090056282.1 and WP_090056285.1) or (WP_090056277.1 and WP_090056282.1 and WP_090056285.1 and WP_090056298.1 and WP_090056301.1 and WP_090059078.1 and WP_090059092.1).